# DNA damage response > base excision repair (BER) > lesion recognition and removal

Organism: Solanum tuberosum
Source: MapMan bin assignment (Mercator4 v7, UniTato)

13 > 6 > 1 > 5 (2):
- Soltu.DM.10G024770
- Soltu.DM.09G004240

DNA damage response > base excision repair (BER) > lesion recognition and removal > formamidopyrimidine-DNA glycosylase *(FPG1) (1):
- Soltu.DM.03G031730

DNA damage response > base excision repair (BER) > lesion recognition and removal > oxoguanine DNA glycosylase *(OGG1) (1):
Soltu.DM.11G009700

13 > 6 > 1 > 3 (1):
- Soltu.DM.10G026830

DNA damage response > base excision repair (BER) > lesion recognition and removal > bifunctional glycosylase/lyase and endonuclease *(NTH1/2) (2):
- Soltu.DM.06G028750
- Soltu.DM.09G025490

DNA damage response > base excision repair (BER) > lesion recognition and removal > uracil repair DNA glycosylase *(UNG) (1):
Soltu.DM.02G001330

DNA damage response > base excision repair (BER) > lesion recognition and removal > repair DNA glycosylase *(MBD4L) (1):
Soltu.DM.02G001310

DNA damage response > base excision repair (BER) > lesion recognition and removal > regulatory single-strand DNA repair factor (1):
- Soltu.DM.09G008720

Identifier: 13.6.1
Parent bin: DNA damage response > base excision repair (BER)
Child terms with annotated genes: 13 > 6 > 1 > 5 (2); DNA damage response > base excision repair (BER) > lesion recognition and removal > formamidopyrimidine-DNA glycosylase *(FPG1) (1); DNA damage response > base excision repair (BER) > lesion recognition and removal > oxoguanine DNA glycosylase *(OGG1) (1); 13 > 6 > 1 > 3 (1); DNA damage response > base excision repair (BER) > lesion recognition and removal > bifunctional glycosylase/lyase and endonuclease *(NTH1/2) (2); DNA damage response > base excision repair (BER) > lesion recognition and removal > uracil repair DNA glycosylase *(UNG) (1); DNA damage response > base excision repair (BER) > lesion recognition and removal > repair DNA glycosylase *(MBD4L) (1); DNA damage response > base excision repair (BER) > lesion recognition and removal > regulatory single-strand DNA repair factor (1)
